Organism: Solanum tuberosum
Source: MapMan bin assignment (Mercator4 v7, UniTato)

Genes assigned to this bin (1):
- Soltu.DM.01G037930

MapMan bin: RNA processing > mRNA modification > mRNA methylation > adenosine N6-methylation > adenosine N6-methyltransferase *(FIO1)
Identifier: 15.4.7.1.3
Parent bin: RNA processing > mRNA modification > mRNA methylation > adenosine N6-methylation
